Glutathione metabolism in Gonapodya prolifera JEL478

Class: Sulfur metabolism. Proteins placed by automatic annotation (unreviewed entries).

Member: gamma-glutamyltransferase (EC 2.3.2.2); glutathione gamma-glutamate hydrolase (EC 3.4.19.13). Genes: M427DRAFT_54485 (A0A139AM56)
  an N-terminal (5-L-glutamyl)-[peptide] + an alpha-amino acid = 5-L-glutamyl amino acid + an N-terminal L-alpha-aminoacyl-[peptide] [RHEA:23904]
  an S-substituted glutathione + H2O = an S-substituted L-cysteinylglycine + L-glutamate [RHEA:59468]
  glutathione + H2O = L-cysteinylglycine + L-glutamate [RHEA:28807]
